A KEGG organism pathway
Organism: Paracoccidioides lutzii Pb01 (Eukaryotes > Fungi > Ascomycetes > Eurotiomycetes)
Genes are placed on KEGG's reference pathway by orthology. The organism may not use every step.
Only part of this genome's gene assignments is listed here.

## Reactions
* L-Methionine => S-Adenosyl-L-methionine. Orthophosphate + Diphosphate + S-Adenosyl-L-methionine <=> ATP + L-Methionine + H2O (R00177, EC 2.5.1.6). Catalysed by S-adenosylmethionine synthetase: PAAG_02901, PAAG_07821.
* cis-beta-D-Glucosyl-2-hydroxycinnamate => cis-2-Hydroxycinnamate. cis-beta-D-Glucosyl-2-hydroxycinnamate + H2O <=> cis-2-Hydroxycinnamate + D-Glucose (R04998, EC 3.2.1.21). Catalysed by beta-glucosidase: PAAG_01301, PAAG_01798, PAAG_04545.
* 3-Dehydroshikimate => 3,5-Dehydroshikimate. 3-Dehydroshikimate + NADP+ <=> 3,5-Dehydroshikimate + NADPH + H+ (R12885, EC 1.1.1.25). Catalysed by pentafunctional AROM polypeptide: PAAG_07102.

Name of this pathway: Biosynthesis of various plant secondary metabolites - Paracoccidioides lutzii Pb01
KEGG pathway pbl00999
Class: Metabolism > Biosynthesis of other secondary metabolites
